Propanoate metabolism in Mycobacterium rhodesiae NBB3
Subsystem of EMBL GEMs Mycobacterium rhodesiae NBB3, a genome-scale metabolic model of Mycobacterium rhodesiae NBB3. It holds 3 reactions and 12 genes.
The model file names no subsystems; reactions are grouped by the subsystem or pathway that their identifiers have in BiGG, VMH, KEGG or MetaCyc, so a group may be only a fragment of its pathway.

1. Acetyl-CoA synthase (propionate), EC 6.2.1.17
   ATP + CoA + Propionate (n-C3:0) -> AMP + Propanoyl-CoA + Diphosphate  (cytosol)
   Genes: WP_014210732.1 or WP_014211009.1 or WP_014211332.1 or WP_014211385.1

2. Propionyl-CoA carboxylase, EC 6.4.1.3
   ATP + Bicarbonate + Propanoyl-CoA -> ADP + H+ + (S)-Methylmalonyl-CoA + Phosphate  (cytosol)
   Genes: WP_014214234.1 or (WP_014208904.1 and WP_014211614.1) or (WP_014211613.1 and WP_014211614.1) or (WP_014211613.1 and WP_014212346.1) or (WP_014212675.1 and WP_041303668.1)

3. (S)-Methylmalonate semialdehyde:NAD+ oxidoreductase (CoA-propanoylating), EC 1.2.1.27
   CoA + NAD+ + (S)-Methylmalonate semialdehyde -> CO2 + NADH + Propanoyl-CoA  (cytosol)
   Genes: WP_014212408.1